Organism: Brevundimonas abyssalis TAR-001. Proteins placed by automatic annotation (unreviewed entries).

Sub-pathway: chorismate from D-erythrose 4-phosphate and phosphoenolpyruvate
Step 2 of 7: 3-dehydroquinate synthase (EC 4.2.3.4). Genes: aroB (MBEBAB_0278, A0A8E0KH33)
  7-phospho-2-dehydro-3-deoxy-D-arabino-heptonate = 3-dehydroquinate + phosphate [RHEA:21968]
Step 3 of 7: 3-dehydroquinate dehydratase (EC 4.2.1.10). Genes: aroQ (MBEBAB_1999, A0A8E0NCE3)
  3-dehydroquinate = 3-dehydroshikimate + H2O [RHEA:21096]
Step 4 of 7: shikimate dehydrogenase (NADP(+)) (EC 1.1.1.25). Genes: aroE (MBEBAB_1132, A0A8E0KN12)
  shikimate + NADP(+) = 3-dehydroshikimate + NADPH + H(+) [RHEA:17737]
Step 5 of 7: shikimate kinase (EC 2.7.1.71). Genes: aroK (MBEBAB_0277, A0A8E0KLR7)
  shikimate + ATP = 3-phosphoshikimate + ADP + H(+) [RHEA:13121]
Step 6 of 7: 3-phosphoshikimate 1-carboxyvinyltransferase (EC 2.5.1.19). Genes: aroA (MBEBAB_1332, A0A8E0NBE8)
  3-phosphoshikimate + phosphoenolpyruvate = 5-O-(1-carboxyvinyl)-3-phosphoshikimate + phosphate [RHEA:21256]
Step 7 of 7: chorismate synthase (EC 4.2.3.5). Genes: aroC (MBEBAB_2481, A0A8E0NDD6)
  5-O-(1-carboxyvinyl)-3-phosphoshikimate = chorismate + phosphate [RHEA:21020]

Pathway: chorismate biosynthesis (metabolic intermediate biosynthesis) in Brevundimonas abyssalis TAR-001.
